Heme biosynthesis in Polaromonas JS666

Genome GCF_000013865.1 (Betaproteobacteria); 11 of 14 orthologous groups present.

- GlnS, Glutamyl-tRNA synthetase (COG0008; EC 6.1.1.17): BPRO_RS07995 (WP_011482546.1, 462 aa), BPRO_RS14465 (WP_041389850.1, 326 aa), BPRO_RS16755 (WP_011484254.1, 612 aa)
  tRNA(Glu) + L-glutamate + ATP = L-glutamyl-tRNA(Glu) + AMP + diphosphate
- HemA, Glutamyl-tRNA reductase (COG0373; EC 1.2.1.70): BPRO_RS04190 (WP_011481809.1, 426 aa)
  (S)-4-amino-5-oxopentanoate + tRNA(Glu) + NADP(+) = L-glutamyl-tRNA(Glu) + NADPH + H(+)
- HemL, Glutamate-1-semialdehyde aminotransferase (COG0001; EC 5.4.3.8): BPRO_RS05600 (WP_011482087.1, 442 aa), BPRO_RS07310 (WP_011482414.1, 446 aa)
  (S)-4-amino-5-oxopentanoate = 5-aminolevulinate
- HemB, Delta-aminolevulinic acid dehydratase (porphobilinogen synthase) (COG0113; EC 4.2.1.24): BPRO_RS01230 (WP_198140972.1, 338 aa)
  2 5-aminolevulinate = porphobilinogen + 2 H2O + H(+)
- HemC, Porphobilinogen deaminase (COG0181; EC 2.5.1.61): BPRO_RS18275 (WP_011484557.1, 334 aa)
  4 porphobilinogen + H2O = hydroxymethylbilane + 4 NH4(+)
- HemD, Uroporphyrinogen-III synthase (COG1587; EC 4.2.1.75): BPRO_RS18270 (WP_041388931.1, 290 aa)
  hydroxymethylbilane = uroporphyrinogen III + H2O
- HemE, Uroporphyrinogen-III decarboxylase (COG0407; EC 4.1.1.37): BPRO_RS21320 (WP_011485145.1, 369 aa)
  uroporphyrinogen III + 4 H(+) = coproporphyrinogen III + 4 CO2
- HemF, Coproporphyrinogen III oxidase, oxygen-dependent (COG0408; EC 1.3.3.3): BPRO_RS09785 (WP_011482899.1, 308 aa)
  coproporphyrinogen III + O2 + 2 H(+) = protoporphyrinogen IX + 2 CO2 + 2 H2O
- HemN, Coproporphyrinogen III oxidase, SAM-dependent (COG0635; EC 1.3.98.3): BPRO_RS05970 (WP_011482160.1, 462 aa), BPRO_RS06665 (WP_232291544.1, 387 aa)
  coproporphyrinogen III + 2 S-adenosyl-L-methionine = protoporphyrinogen IX + 2 5'-deoxyadenosine + 2 L-methionine + 2 CO2
- HemJ, Protoporphyrinogen oxidase HemJ (COG1981; EC 1.3.99.-): BPRO_RS00555 (WP_011481085.1, 145 aa), BPRO_RS01235 (WP_011481220.1, 144 aa)
- HemH, Protoheme ferro-lyase (ferrochelatase) (COG0276; EC 4.99.1.1): BPRO_RS10000 (WP_011482942.1, 367 aa)
Not found in this genome: FldA (COG0716), HemY (COG1232), CysG2 (COG1648)
